A KEGG organism pathway
Organism: Frankia alni (Prokaryotes > Bacteria > Actinomycetota > Frankia)
The steps and any description are KEGG's general ones. This genome's genes are matched to them by orthology.

[Interactions and regulation (reference wiring, genes placed by orthology)]
* Orthophosphate is linked to phoR (relation type not given).
* phoR activates phoB by phosphorylation.
* phoB induces expression of pstS/FRAAL3809 [pstS] and phoR.
* Potassium cation activates kdpD.
* kdpD activates kdpE by phosphorylation.
* kdpE induces expression of kdpA, kdpB and kdpC.
* FRAAL4812 [desK] activates FRAAL4813 [desR] by phosphorylation.
* FRAAL1851 [mprB] activates FRAAL1850 [mprA] by phosphorylation.
* FRAAL1850 [mprA] induces expression of FRAAL0094 [pepD]/FRAAL6089 [pepD].
* CO is linked to FRAAL2289 [devS]/FRAAL4748 [devS] (relation type not given).
* FRAAL2289 [devS]/FRAAL4748 [devS] activates FRAAL2290 [devR]/FRAAL3783 [devR] by phosphorylation.
* Nitric oxide is linked to FRAAL2289 [devS]/FRAAL4748 [devS] (relation type not given).
* glnD activates glnB.
* Hydrogen is linked to the complex of hupS2 + hupL2 (relation type not given).

[Genes]
* phoD (FRAAL6077): Phosphodiesterase/alkaline phosphatase D [K01113; EC 3.1.3.1]
* phoR (FRAAL0966): Sensor histidine kinase/phosphatase of two-component system for pho regulon (partial match) [K07768; EC 2.7.13.3]
* phoB (FRAAL0967): response regulator in two-component regulatory system with PhoR, regulation of Pi uptake (OmpR family) [K07776]
* FRAAL3809: putative phosphate binding ABC transporter [K02040]
* pstS (FRAAL6535): high-affinity phosphate transport protein (ABC superfamily) [K02040]
* kdpD (FRAAL5304): sensory histidine kinase in two-component regulatory system wtih KdpE, regulation of potassium translocation [K07646; EC 2.7.13.3]
* kdpE (FRAAL5299): response regulator in two-component regulatory system with KdpD, regulation of potassium translocation (OmpR family) [K07667]
* kdpA (FRAAL5302): P-type ATPase, high-affinity potassium transport system, A chain [K01546]
* kdpB (FRAAL5301): P-type ATPase, high-affinity potassium transport system, B chain [K01547; EC 7.2.2.6]
* kdpC (FRAAL5300): P-type ATPase, high-affinity potassium transport system, C chain [K01548]
* hypothetical protein (FRAAL4570): putative membrane protein [K02259; EC 1.17.99.9]
* FRAAL1851: putative two-component system sensor [K07653; EC 2.7.13.3]
* FRAAL1850: Putative Transcriptional regulatory protein [K07669]
* FRAAL0094: putative serine protease, heat shock protein [K08372; EC 3.4.21.-]
* FRAAL6089: Putative serine protease (partial match) [K08372; EC 3.4.21.-]
* dnaA (FRAAL0002): Chromosomal replication initiator protein [K02313]
* hypothetical protein (FRAAL2701): putative lantibiotic dehydratase domain [K20483; EC 3.13.2.4]
* FRAAL6344: Hypothetical protein [K20483; EC 3.13.2.4]
* conserved hypothetical protein (FRAAL2700): putative NisC-like domain (Nisin biosynthesis protein) [K20484; EC 3.13.2.4]
* FRAAL6343: conserved hypothetical protein [K20484; EC 3.13.2.4]
* citE (FRAAL3117): Citrate lyase beta chain (PRO-3S)-CITE (CITRASE) (CITRATASE) (CITRITASE) (CITRIDESMOLASE) (CITRASE ALDOLASE) [K01644; EC 4.1.3.34]
* citF (FRAAL3432): Citrate lyase [K01644; EC 4.1.3.34]
* citE (FRAAL5522): Citrate lyase beta subunit [K01644; EC 4.1.3.34]
* FRAAL6071: putative lyase [K01644; EC 4.1.3.34]
* FRAAL0911: hypothetical protein [K00027; EC 1.1.1.38]
* FRAAL5985: Malate dehydrogenase (NAD-dependent malic enzyme, NAD-ME) [K00027; EC 1.1.1.38]
* FRAAL4812: Putative two-component system sensor kinase [K07778; EC 2.7.13.3]
* FRAAL4813: putative two-component system response regulator [K07693]
* FRAAL2289: putative two-component sensor kinase [K07682; EC 2.7.13.3]
* FRAAL4748: putative two-component sensor [K07682; EC 2.7.13.3]
* FRAAL2290: putative two-component system response regulator [K07695]
* FRAAL3783: putative two-component system response regulator [K07695]
* FRAAL1322: hypothetical protein [K02651]
* FRAAL1319: putative type II/type IV pathway secretion protein [K02283; EC 7.4.2.8]
* FRAAL6566: Hypothetical protein [K02283; EC 7.4.2.8]
* conserved hypothetical protein (FRAAL1320): putative membrane protein [K12510]
* hypothetical protein (FRAAL6567): putative signal peptide [K12510]
* FRAAL1321: putative membrane protein [K12511]
* glnD (FRAAL0903): [Protein-PII] uridylyltransferase (PII uridylyl-transferase) (Uridylyl removing enzyme) (UTase) [K00990; EC 2.7.7.59]
* glnB (FRAAL0032): regulatory protein (P-II) for nitrogen assimilation by glutamine synthetase (ATase) [K04751]
* glnB (FRAAL0904): regulatory protein (P-II) for nitrogen assimilation by glutamine synthetase (ATase) [K04751]
* FRAAL0678: Glutamine synthetase (Glutamate--ammonia ligase) [K01915; EC 6.3.1.2]
* glnIII (FRAAL1887): Glutamine synthetase III (Glutamate--ammonia ligase) (GSIII) [K01915; EC 6.3.1.2]
* glnA (FRAAL5161): glutamine synthetase [K01915; EC 6.3.1.2]
* glnII (FRAAL5163): Glutamine synthetase II (Glutamate--ammonia ligase II) (GSII) [K01915; EC 6.3.1.2]
* glnA1 (FRAAL5165): Glutamine synthetase 2 (Glutamate--ammonia ligase 2) [K01915; EC 6.3.1.2]
* FRAAL6426: putative glutamine synthetase [K01915; EC 6.3.1.2]
* FRAAL2509: putative 3-ketoacyl-CoA thiolase [K00626; EC 2.3.1.9]
* FRAAL2618: putative acetyl-CoA acetyltransferase with thiolase domain [K00626; EC 2.3.1.9]
* FRAAL3092: putative beta-ketoadipyl CoA thiolase with thiolase-like domain, phenylacetic acid metabolism [K00626; EC 2.3.1.9]
* FRAAL3517: Putative acetyl-CoA acetyltransferase [K00626; EC 2.3.1.9]
* FRAAL3973: putative acetyl-CoA C-acyltransferase (acetoacetyl-CoA thiolase) [K00626; EC 2.3.1.9]
* FRAAL4765: Putative enoyl-CoA hydratase [K00626; EC 2.3.1.9]
* atoB (FRAAL5910): acetyl-CoA acetyltransferase with thiolase domain [K00626; EC 2.3.1.9]
* FRAAL6774: putative beta-ketoadipyl CoA thiolase with thiolase-like domain [K00626; EC 2.3.1.9]
* dctA (FRAAL1390): C4-dicarboxylate transport protein [K11103]
* hupS2 (FRAAL1830): [NiFe] uptake hydrogenase small subunit [K23548; EC 1.12.99.6]
* hupL2 (FRAAL1829): [NiFe] uptake hydrogenase, large subunit [K23549; EC 1.12.99.6]
* hupS1 (FRAAL2392): uptake hydrogenase small subunit precursor (Hydrogenlyase) (Membrane-bound hydrogenase small subunit) [K06282; EC 1.12.99.6]
* hupL1 (FRAAL2393): Uptake hydrogenase large subunit (Hydrogenlyase) (Membrane-bound hydrogenase large subunit) [K06281; EC 1.12.99.6]
* FRAAL5334: Putative Bacteriophytochrome (Phytochrome-like protein) [K11354; EC 2.7.13.3]
* FRAAL1768: putative transcriptional regulator with cyclic nucleotide-binding domain (CrP/Fnr-family) [K10914]
* FRAAL2720: hypothetical protein [K10914]
* FRAAL2724: Putative CrP/Fnr-family transcriptional regulator [K10914]
* Hypothetical protein (FRAAL5839): Putative CrP/Fnr-family transcriptional regulator (partial match) [K10914]
* FRAAL6556: Putative Crp/Fnr-family transcriptional regulator [K10914]
* cydA (FRAAL0598): Cytochrome d (bd-I) terminal oxidase subunit I [K00425; EC 7.1.1.7]
* cydB (FRAAL0599): cytochrome D ubiquinol oxidase subunit II [K00426; EC 7.1.1.7]
* FRAAL2037: putative Protein-tyrosine-phosphatase [K25307; EC 3.1.3.48]
* rffE (FRAAL2057): UDP-N-acetyl glucosamine-2-epimerase [K01791; EC 5.1.3.14]
* celA1 (FRAAL4955): endoglucanase A precursor (Endo-1,4-beta-glucanase) (Cellulase) [K01179; EC 3.2.1.4]
* celA2 (FRAAL4956): Endoglucanase 1 precursor (Endo-1,4-beta-glucanase) (Cellulase) [K01179; EC 3.2.1.4]
* FRAAL4194: Putative hybrid sensor histidine kinase/response regulator [K20974; EC 2.7.13.3]
* FRAAL2071: UDP-N-acetylglucosamine 2-epimerase [K24258; EC 5.1.3.28]

This pathway is Two-component system - Frankia alni.
KEGG pathway fal02020
Class: Environmental Information Processing > Signal transduction

Two-component signal transduction systems enable bacteria to sense, respond, and adapt to changes in their environment or in their intracellular state. Each two-component system consists of a sensor protein-histidine kinase (HK) and a response regulator (RR). In the prototypical two-component pathway, the sensor HK phosphorylates its own conserved His residue in response to a signal(s) in the environment. Subsequently, the phosphoryl group of HK is transferred onto a specific Asp residue on the RR. The activated RR can then effect changes in cellular physiology, often by regulating gene expression. Two-component pathways thus often enable cells to sense and respond to stimuli by inducing changes in transcription.
